Protein export - Erwinia pyrifoliae DSM 12163
KEGG pathway epr03060
Organism: Erwinia pyrifoliae DSM 12163 (Prokaryotes > Bacteria > Enterobacteria > Erwinia)
Projected from a reference pathway through KEGG orthologs, so not all of it need apply to this organism.
Class: Genetic Information Processing > Folding, sorting and degradation

Genes:
  secY (EPYR_03613): SecY protein, TC 3.A.5.1.1 Preprotein translocase subunit secY [K03076]
  secE (EPYR_00252): preprotein translocase, SecE subunit, TC 3.A.5.1.1 Preprotein translocase subunit secE [K03073]
  secG (EPYR_00371): Protein-export membrane protein secG [K03075]
  secD (EPYR_02877): Protein-export membrane protein secD [K03072]
  secF (EPYR_02876): Protein-export membrane protein secF [K03074]
  yajC (EPYR_02878): UPF0092 membrane protein yajC [K03210]
  yidC (EPYR_03958): Inner membrane protein yidC [K03217]
  secA (EPYR_00795): Preprotein translocase subunit secA [K03070; EC 7.4.2.8]
  secB (EPYR_00104): Protein-export protein secB [K03071]
  secM (EPYR_00794): Secretion monitor precursor [K13301]
  ffh (EPYR_03024): Signal recognition 54 kDa protein (SRP54) [K03106; EC 3.6.5.4]
  ftsY (EPYR_03746): Cell division protein ftsY homolog [K03110]
  tatA (EPYR_00235): Sec-independent protein translocase protein tatA homolog [K03116]
  tatB (EPYR_00236): Sec-independent protein translocase protein tatB [K03117]
  tatC (EPYR_00237): Sec-independent protein translocase protein tatC [K03118]
  ybeC (EPYR_02699): Sec-independent protein translocase protein tatA/E homolog [K03425]
  lepB (EPYR_01063): Signal peptidase I (SPase I) (Leader peptidase I) [K03100; EC 3.4.21.89]
  lspA (EPYR_00742): prolipoprotein signal peptidase (SPase II) [K03101; EC 3.4.23.36]
